GDP-alpha-D-mannose biosynthesis in Physcomitrium patens

Class: Nucleotide-sugar biosynthesis. Proteins placed by automatic annotation (unreviewed entries).

Sub-pathway: alpha-D-mannose 1-phosphate from D-fructose 6-phosphate
Step 1 of 2: mannose-6-phosphate isomerase (EC 5.3.1.8). Genes: LOC112293500 (A0A2K1J7A3), LOC112283906 (A0A2K1KFL2)
  D-mannose 6-phosphate = D-fructose 6-phosphate [RHEA:12356]
Step 2 of 2: phosphomannomutase (EC 5.4.2.8). Genes: LOC112275885 (A9SYE1)
  alpha-D-mannose 1-phosphate = D-mannose 6-phosphate [RHEA:11140]

Not placed at a step:
Other members. Genes: LOC112285939 (A9SSX9), LOC112276800 (A9TU90)
